L-proline biosynthesis III

Organism: Zea mays NC350
Source: MaizeGDB_E2P2_NC350 E2P2 pathway table (computationally predicted pathway/genome database)

Identifier: PWY-3341
Pathway class: L-proline Biosynthesis
Evidence in the reference record: experimental
References: PMID 8022935, 1384052, 9576796, 8103048, 15032841, 12602867, 14742440

Summary (from the reference record of this pathway):
In addition to be a major constituent of proteins, proline also acts as an osmotic protectant in bacteria, plants and animals that are under osmotic stress. In Arabidopsis, proline can account for up to 20% of the free amino acid pool after salt stress[PMID 8022935]. There are two alternative routes in proline biosynthesis in higher plants: the ornithine and the glutamate pathways. It is also known that, as in plants, both ornithine and glutamate are precursors of proline biosynthesis in microorganisms and mammals. The plant glutamate pathway differs from that in bacteria and human. In bacteria and human, the conversion of glutamate to glutamate-5-semialdehyde (GSA) is catalyzed by two enzymes via two consecutive reactions, whereas, in higher plants the conversion is catalyzed by a bi-functional enzyme in a single reaction[PMID 1384052]. Many research activities have been devoted to understand the relative contributions of the two alternative pathways to the increased proline accumulations under stress. Measurement of free proline content and gene expression and enzyme activity levels from salt-stress treated plants[PMID 9576796] showed that in young Arabidopsis plants, both the ornithine and the glutamate pathways contribute to the increase of proline level during osmotic stress, whereas, in adult plants, only the glutamate pathway plays an important role in proline accumulation. The decreased ornithine aminotransferase (OAT) and increased pyrroline-5-carboxylate synthetase (P5CS) transcripts level in salt-stressed month bean plants suggested that the glutamate pathway is the major contributor in proline accumulation upon osmotic stress[PMID 8103048]. The same study also found that the glutamate pathway is upregulated under nitrogen limitation, whereas, the ornithine pathway is prominent under high nitrogen input. Studies of transcripts level of P5CS and OAT and their correlations with the free proline content in Medicago, however, suggested that both the ornithine and the glutamate pathways contribute to the osmotic stress-induced proline accumulation[PMID 15032841]. Abscisic acid (ABA) and salt stress stimulate proline biosynthesis in plants[PMID 12602867]. On the other hand, phospholipase D (PLD) was shown a negative regulator of proline biosynthesis in Arabidopsis thaliana[PMID 14742440]. The first reaction catalyzed by P5CS is the rate-limiting step. P5CS is primarily regulated at the transcriptional level[PMID 9351242].

Reaction steps:
1. L-glutamate + ATP => γ-L-glutamyl 5-phosphate + ADP (EC 2.7.2.11; GLUTKIN-RXN)
   enzyme: glutamate 5-kinase, encoded by Zm00036ab189410, Zm00036ab298650, Zm00036ab358100, Zm00036ab378660
2. γ-L-glutamyl 5-phosphate + NADPH + H+ => L-glutamate 5-semialdehyde + phosphate + NADP+ (EC 1.2.1.41; GLUTSEMIALDEHYDROG-RXN)
   enzyme: glutamate-5-semialdehyde dehydrogenase, encoded by Zm00036ab189410, Zm00036ab298650, Zm00036ab358100, Zm00036ab378660
3. L-ornithine + 2-oxoglutarate => L-glutamate + L-glutamate 5-semialdehyde (EC 2.6.1.13; ORNITHINE-GLU-AMINOTRANSFERASE-RXN)
   enzyme: ornithine aminotransferase, encoded by Zm00036ab052220
4. L-glutamate 5-semialdehyde <=> H+ + H2O + (S)-1-pyrroline-5-carboxylate (SPONTPRO-RXN; spontaneous)
   follows step 2
5. (S)-1-pyrroline-5-carboxylate + NAD(P)H + 2 H+ => L-proline + NAD(P)+ (EC 1.5.1.2; PYRROLINECARBREDUCT-RXN)
   enzyme: pyrroline-5-carboxylate reductase, encoded by Zm00036ab145230

Genes (6): Zm00036ab189410, Zm00036ab298650, Zm00036ab358100, Zm00036ab378660, Zm00036ab052220, Zm00036ab145230
